# Protein homeostasis > ubiquitin-proteasome system > ubiquitin-fold protein conjugation > ubiquitin conjugation (ubiquitylation) > ubiquitin-ligase E3 activities > U-Box E3 ligase activities > group-II ligase

Organism: Zostera marina
Source: MapMan bin assignment (PLAZA 5.0)

Genes assigned to this bin (15):
- Zosma01g02480
- Zosma01g09610
- Zosma01g09780
- Zosma01g25140
- Zosma01g39280
- Zosma02g00940
- Zosma02g25080
- Zosma03g04140
- Zosma03g35280
- Zosma04g01260
- Zosma04g22820
- Zosma05g07090
- Zosma05g23510
- Zosma06g00070
- Zosma06g28750

Identifier: 19.2.2.1.4.2.1
Parent bin: Protein homeostasis > ubiquitin-proteasome system > ubiquitin-fold protein conjugation > ubiquitin conjugation (ubiquitylation) > ubiquitin-ligase E3 activities > U-Box E3 ligase activities
